Glycerophospholipid metabolism - Fretibacterium fastidiosum
KEGG pathway sbr00564
Organism: Fretibacterium fastidiosum (Prokaryotes > Bacteria > Synergistota > Fretibacterium)
The steps and any description are KEGG's general ones. This genome's genes are matched to them by orthology.
Only part of this genome's gene assignments is listed here.
Class: Metabolism > Lipid metabolism

Phosphatidylethanolamine (PE) biosynthesis, PA => PS => PE (module M00093, partly present)
1. Phosphatidate => CDP-diacylglycerol. Reaction R01799.
2. CDP-diacylglycerol => Phosphatidylserine. CDP-diacylglycerol + L-Serine <=> CMP + Phosphatidylserine (R01800, EC 2.7.8.8). Catalysed by CDP-diacylglycerol---serine O-phosphatidyltransferase: SY1_03480.
3. Phosphatidylserine => Phosphatidylethanolamine. Phosphatidylserine <=> Phosphatidylethanolamine + CO2 (R02055, EC 4.1.1.65). Catalysed by phosphatidylserine decarboxylase: SY1_03470.

Further reactions
  sn-Glycerol 3-phosphate <=> Glycerone phosphate. sn-Glycerol 3-phosphate + NAD+ <=> Glycerone phosphate + NADH + H+ (R00842, EC 1.1.1.94). Catalysed by glycerol-3-phosphate dehydrogenase (NAD(P)+): SY1_04740.
  sn-Glycerol 3-phosphate <=> Glycerone phosphate. sn-Glycerol 3-phosphate + NADP+ <=> Glycerone phosphate + NADPH + H+ (R00844, EC 1.1.1.94). Catalysed by glycerol-3-phosphate dehydrogenase (NAD(P)+): SY1_04740.
  sn-Glycerol 3-phosphate <=> Glycerone phosphate. sn-Glycerol 3-phosphate + FAD <=> Glycerone phosphate + FADH2 (R00848, EC 1.1.5.3). Catalysed by glycerol-3-phosphate dehydrogenase: SY1_08430.
